L-cysteine biosynthesis in Tenebrio molitor

Class: Amino-acid biosynthesis. Proteins placed by automatic annotation (unreviewed entries).

Other members. Genes: GEV33_011479 (A0A8J6LFV0)
